phosphatidylcholine biosynthesis I

Organism: Amborella trichopoda
Source: AmborellaCyc enzyme list, placed on PMN pathways by enzyme name (computationally predicted pathway/genome database)

Reactions in order:
1. choline + ATP => H+ + phosphocholine + ADP (EC 2.7.1.32; CHOLINE-KINASE-RXN)
   enzyme: choline kinase, encoded by V1.0_SCAFFOLD00104.32
2. H+ + phosphocholine + CTP => CDP-choline + diphosphate (EC 2.7.7.15; 2.7.7.15-RXN)
   enzyme: CTP:phosphocholine cytidylyltransferase, encoded by V1.0_SCAFFOLD00048.88
3. a 1,2-diacyl-sn-glycerol + CDP-choline => a phosphatidylcholine + CMP + H+ (EC 2.7.8.2; RXN-5781)
   enzyme: diacylglycerol cholinephosphotransferase, encoded by V1.0_SCAFFOLD00019.94, V1.0_SCAFFOLD00006.249

Genes (4): V1.0_SCAFFOLD00104.32, V1.0_SCAFFOLD00048.88, V1.0_SCAFFOLD00019.94, V1.0_SCAFFOLD00006.249

Identifier: PWY3O-450
Synonyms: CDP-choline pathway; Kennedy pathway
Pathway class: Phosphatidylcholine Biosynthesis
Evidence in the reference record: author statement, computational
References: PMID 16807089

Summary (from the reference record of this pathway):
General Background Phosphatidylcholine is one of the major constituents of membrane phospholipids in eukaryotes (see superpathway of phospholipid biosynthesis II (plants)). It is also present in the membranes of some bacteria. The phosphatidylcholine biosynthetic pathways vary among different organisms. At least four alternative routes have been reported in plants (see 1-4 below, [PMID 16666397, 16666464, 11115895, 7998981, 15147879]). Additional routes were reported in animals and yeast (see 1 and 5 below, [PMID 438165, 16246068] and reviewed in [PMID 18204095, 17010666]) and bacteria (see 1, 5 and 6 below, [PMID 10858449, 14756787] and reviewed in [PMID 14663079, 20656373]). 1) The first pathway (depicted here) is a branch of the Kennedy pathway for the de novo biosynthesis of phosphatidylethanolamine (a phosphatidylethanolamine) and phosphatidylcholine (a phosphatidylcholine) in eukaryotes (reviewed in [PMID 20503434]) (see also phosphatidylethanolamine biosynthesis II). 2) The second pathway (phosphatidylcholine biosynthesis II) depends on three consecutive N-methylation steps that are carried out on phospho-bases, phosphoethanolamine, phospho-N-methylethanolamine, and phospho-N-dimethylethanolamine. 3) The third pathway (phosphatidylcholine biosynthesis III) depends on an initial N-methylation with phospho-base phosphoethanolamine, and followed by two downstream N-methylations on phosphatidyl-bases, phosphatidyl-N-methylethanolamine and phosphatidyl-N-dimethylethanolamine. In plants, phosphatidyl-N-methylethanolamine is believed to be derived from CDP-methylethanolamine, whereas in animals, it is a direct methylation product from phosphatidylethanolamine [PMID 438165]. 4) The fourth pathway (phosphatidylcholine biosynthesis IV) depends on two N-methylations with phospho-base phosphoethanolamine and phospho-N-methylethanolamine, followed by a downstream N-methylation on phosphatidyl-base phosphatidyl-N-dimethylethanolamine. 5) The fifth pathway (phosphatidylcholine biosynthesis V) depends on the direct conversion of the phosphatidyl-base phosphatidylethanolamine to phosphatidylcholine by successive methylations. 6) The sixth pathway (phosphatidylcholine biosynthesis VI) involves a one-step direct condensation of choline with CDP-diacylglycerol to form phosphatidylcholine by the bacterial enzyme phosphatidylcholine synthase (EC 2.7.8.24). About This Pathway This pathway depends on choline kinase and on the availability of choline. Animals obtain choline, an essential nutrient, primarily from the diet. They can also produce choline by conversion of phosphatidylethanolamine to phosphatidylcholine (see 5 above) followed by catabolism of phosphatidylcholine to choline (see pathway phospholipases) (reviewed in [PMID 18204095]). The yeast Saccharomyces cerevisiae also utilizes the pathway shown here, although the methylation pathway shown in phosphatidylcholine biosynthesis V is its primary pathway. In the pathway shown here, either exogenous choline is taken up by active transport, or endogenous choline can be obtained from phosphatidylcholine turnover (reviewed in [PMID 17010666, 16246068]). It is generally accepted that plants produce phosphatidylcholine via a mixed CDP-choline and methylation pathway (in [PMID 15147879]) (see pathway superpathway of phosphatidylcholine biosynthesis). Choline kinase activity has been reported from a number of plants such as Arabidopsis [PMID 15147879], soybean [PMID 8934624] and castor bean [PMID 2925673]. In Arabidopsis, this pathway is significant when the plants are under salt stress [PMID 2925673]. In addition, this pathway has been identified in the bacterium Treponema denticola [PMID 14756787].
